evm.TU.supercontig_149.10 targets
Carica papaya, PlantRegMap

Method: promoter scan with the factor's binding motif, no further support

Genes with the motif in their promoter (182):
evm.TU.supercontig_147.26, evm.TU.supercontig_9.294, evm.TU.supercontig_18.50, evm.TU.supercontig_151.5, evm.TU.supercontig_29.128, evm.TU.supercontig_12.62, evm.TU.supercontig_65.39, evm.TU.supercontig_211.20, evm.TU.supercontig_42.6, evm.TU.supercontig_30.165, evm.TU.supercontig_82.60, evm.TU.supercontig_113.4, evm.TU.supercontig_3.364, evm.TU.supercontig_19.25, evm.TU.supercontig_46.66, evm.TU.supercontig_739.1, evm.TU.supercontig_38.18, evm.TU.contig_30749, evm.TU.supercontig_125.2, evm.TU.supercontig_142.37, evm.TU.supercontig_33.158, evm.TU.supercontig_21.17, evm.TU.supercontig_217.17, evm.TU.supercontig_604.1, evm.TU.supercontig_29.190,
evm.TU.supercontig_1026.3, evm.TU.supercontig_106.19, evm.TU.supercontig_136.68, evm.TU.supercontig_26.291, evm.TU.supercontig_90.5, evm.TU.supercontig_80.106, evm.TU.supercontig_83.48, evm.TU.supercontig_26.220, evm.TU.supercontig_6.194, evm.TU.supercontig_1414.3, evm.TU.supercontig_82.52, evm.TU.supercontig_139.13, evm.TU.supercontig_96.41, evm.TU.supercontig_0.46, evm.TU.supercontig_2.120, evm.TU.supercontig_1695.2, evm.TU.supercontig_118.35, evm.TU.supercontig_148.44, evm.TU.supercontig_171.27, gevm.TU.contig_35984.1, evm.TU.supercontig_1.176, evm.TU.supercontig_1.419, evm.TU.supercontig_14.108, evm.TU.supercontig_34.66, evm.TU.supercontig_113.69,
evm.TU.supercontig_17.61, evm.TU.contig_42332, evm.TU.supercontig_12.239, evm.TU.supercontig_263.8, evm.TU.supercontig_6.297, evm.TU.contig_41161, evm.TU.supercontig_144.17, evm.TU.supercontig_108.50, evm.TU.supercontig_93.20, evm.TU.supercontig_32.39, evm.TU.supercontig_26.177, evm.TU.supercontig_100.28, evm.TU.supercontig_260.2, evm.TU.supercontig_147.18, evm.TU.contig_42358, evm.TU.supercontig_112.74, evm.TU.supercontig_36.80, gevm.TU.contig_33276.3, evm.TU.contig_31416, evm.TU.supercontig_31.85, evm.TU.supercontig_197.27, evm.TU.supercontig_12.165, evm.TU.supercontig_139.59, evm.TU.supercontig_466.3, evm.TU.supercontig_1.428,
evm.TU.supercontig_155.11, evm.TU.supercontig_165.43, evm.TU.supercontig_59.58, evm.TU.contig_36258, evm.TU.supercontig_58.24, evm.TU.contig_40015, evm.TU.supercontig_212.6, evm.TU.supercontig_139.12, evm.TU.supercontig_55.73, evm.TU.supercontig_1.404, evm.TU.supercontig_114.6, evm.TU.supercontig_4.9, evm.TU.supercontig_66.97, evm.TU.supercontig_7.261, evm.TU.supercontig_46.96, evm.TU.supercontig_244.2, evm.TU.supercontig_116.52, evm.TU.supercontig_64.164, evm.TU.supercontig_12.205, evm.TU.supercontig_13.14, evm.TU.supercontig_3608.1, evm.TU.supercontig_3.407, evm.TU.supercontig_1007.3, evm.TU.supercontig_6.21, evm.TU.supercontig_127.13,
evm.TU.supercontig_281.5, evm.TU.supercontig_86.6, evm.TU.supercontig_101.30, evm.TU.supercontig_3.53, evm.TU.supercontig_38.36, evm.TU.supercontig_107.40, evm.TU.supercontig_36.140, evm.TU.supercontig_124.8, evm.TU.supercontig_5.323, evm.TU.supercontig_0.61, evm.TU.contig_34531, evm.TU.supercontig_7.224, evm.TU.supercontig_65.79, evm.TU.supercontig_70.49, evm.TU.supercontig_28.43, evm.TU.supercontig_12.289, evm.TU.supercontig_258.3, evm.TU.supercontig_108.39, evm.TU.supercontig_397.5, evm.TU.supercontig_30.166, evm.TU.supercontig_93.19, evm.TU.supercontig_9.222, evm.TU.supercontig_38.74, evm.TU.supercontig_96.56, evm.TU.contig_39226,
evm.TU.contig_38177, evm.TU.supercontig_65.6, evm.TU.supercontig_177.12, evm.TU.supercontig_144.12, evm.TU.supercontig_12.124, evm.TU.supercontig_1127.3, evm.TU.supercontig_803.1, evm.TU.supercontig_25.71, evm.TU.supercontig_795.1, evm.TU.supercontig_85.58, evm.TU.supercontig_3486.1, evm.TU.supercontig_94.1, evm.TU.supercontig_2.424, evm.TU.supercontig_18.150, evm.TU.supercontig_127.17, evm.TU.supercontig_1036.1, evm.TU.supercontig_170.51, evm.TU.supercontig_261.4, evm.TU.supercontig_120.49, evm.TU.supercontig_2776.1, evm.TU.supercontig_72.23, evm.TU.supercontig_20.145, evm.TU.supercontig_11.64, evm.TU.supercontig_61.18, evm.TU.supercontig_34.29,
evm.TU.supercontig_147.25, evm.TU.supercontig_15.91, evm.TU.supercontig_4.10, evm.TU.supercontig_328.6, evm.TU.supercontig_78.90, evm.TU.supercontig_6.142, evm.TU.supercontig_7.239, evm.TU.supercontig_53.86, evm.TU.supercontig_0.120, evm.TU.supercontig_6.2, evm.TU.supercontig_77.22, evm.TU.supercontig_74.17, evm.TU.supercontig_34.115, evm.TU.supercontig_66.63, evm.TU.supercontig_471.2, evm.TU.supercontig_51.83, evm.TU.contig_39665, evm.TU.supercontig_9.107, evm.TU.supercontig_171.39, evm.TU.supercontig_29.78, evm.TU.supercontig_75.123, evm.TU.supercontig_59.3, evm.TU.supercontig_51.132, evm.TU.supercontig_9.16, evm.TU.supercontig_6.234,
evm.TU.supercontig_34.150, evm.TU.supercontig_68.14, evm.TU.supercontig_21.48, evm.TU.supercontig_84.57, evm.TU.supercontig_4127.1, evm.TU.supercontig_84.15, evm.TU.supercontig_78.89
